A KEGG organism pathway
Organism: Salinimicrobium sp. 3283s (Prokaryotes > Bacteria > Bacteroidota > Salinimicrobium)
The steps and any description are KEGG's general ones. This genome's genes are matched to them by orthology.
Only part of this genome's gene assignments is listed here.

## Reactions
  L-Glutamate => L-Glutamyl 5-phosphate. ATP + L-Glutamate <=> ADP + L-Glutamyl 5-phosphate (R00239, EC 2.7.2.11). Catalysed by glutamate 5-kinase: proB (VS868_08605).

This pathway is Carbapenem biosynthesis - Salinimicrobium sp. 3283s.
KEGG pathway sazs00332
Class: Metabolism > Biosynthesis of other secondary metabolites
